Pathway: Glycosaminoglycan degradation - Apium graveolens (celery)
KEGG pathway agrv00531
Organism: Apium graveolens (celery) (Eukaryotes > Plants > Eudicots > Parsley family)
The steps and any description are KEGG's general ones. This genome's genes are matched to them by orthology.
Only part of this genome's gene assignments is listed here.
Class: Metabolism > Glycan biosynthesis and metabolism

## Reactions
(Gal)2 (GlcNAc)2 (S)2 => (Gal)1 (GlcNAc)2 (S)2. G01977 + H2O <=> G13073 + D-Galactose (R07807, EC 3.2.1.23). Catalysed by beta-galactosidase: 141701931.
